Organism: Lysobacter concretionis Ko07 = DSM 16239. Proteins placed by automatic annotation (unreviewed entries).

Sub-pathway: (R)-pantoate from 3-methyl-2-oxobutanoate
Step 1 of 2: 3-methyl-2-oxobutanoate hydroxymethyltransferase (EC 2.1.2.11). Genes: panB (N792_09555, A0A0A0EP46)
  (6R)-5,10-methylene-5,6,7,8-tetrahydrofolate + 3-methyl-2-oxobutanoate + H2O = 2-dehydropantoate + (6S)-5,6,7,8-tetrahydrofolate [RHEA:11824]

Sub-pathway: beta-alanine from L-aspartate
Step 1 of 1: aspartate 1-decarboxylase (EC 4.1.1.11). Genes: panD (N792_09545, A0A0A0ELM1)
  L-aspartate + H(+) = beta-alanine + CO2 [RHEA:19497]

Sub-pathway: (R)-pantothenate from (R)-pantoate and beta-alanine
Step 1 of 1: pantoate--beta-alanine ligase (AMP-forming) (EC 6.3.2.1). Genes: panC (N792_09550, A0A0A0ERV9)
  (R)-pantoate + beta-alanine + ATP = (R)-pantothenate + AMP + diphosphate + H(+) [RHEA:10912]

Pathway: (R)-pantothenate biosynthesis (cofactor biosynthesis) in Lysobacter concretionis Ko07 = DSM 16239.
